Organism: Homo sapiens

Components:
- HGS (Hepatocyte growth factor-regulated tyrosine kinase substrate, UniProt O14964)
- TCEA1 (Transcription elongation factor A protein 1, UniProt P23193)
- STAM (Signal transducing adapter molecule 1, UniProt Q92783)
- TGM7 (Protein-glutamine gamma-glutamyltransferase Z, UniProt Q96PF1)

hu.MAP: huMAP3_02022.1
Evidence: machine learning method evidence used in automatic assertion (ECO:0008004)

Complex: Predicted complex HGS-STAM-TCEA1-TGM7
Complex Portal accession: CPX-13099